One subsystem of EMBL GEMs Petrotoga mobilis SJ95, a genome-scale metabolic model of Petrotoga mobilis SJ95: 17 reactions and 6 genes.
The model file names no subsystems; reactions are grouped by the subsystem or pathway that their identifiers have in BiGG, VMH, KEGG or MetaCyc, so a group may be only a fragment of its pathway.

- Calcium [cytosol] + Sodium [periplasm] <-> Sodium [cytosol] + Calcium [periplasm]. Calcium / sodium antiporter (1:1), encoded by WP_012208047.1.
- Cu2+ [periplasm] -> Cu2+ [cytosol]. Copper transport in via permease (no H+), encoded by WP_012209461.1.
- 4 Fe2+ + 4 H+ + O2 -> 4 Fe3+ + 2 H2O in the periplasm. Ferroxidase (EC 1.16.3.1), no gene assigned.
- H+ [periplasm] + Potassium [periplasm] -> H+ [cytosol] + Potassium [cytosol]. Potassium transport in via proton symport (periplasm), encoded by WP_012208394.1 or WP_012209703.1.
- ATP [cytosol] + H2O [cytosol] + Magnesium [periplasm] -> ADP [cytosol] + H+ [cytosol] + Magnesium [cytosol] + Phosphate [cytosol]. Magnesium (Mg+2) ABC transporter (ubtake, periplasm) (EC 3.6.3.2), encoded by WP_012208816.1.
- Ammonium [periplasm] <-> Ammonium [cytosol]. Ammonia reversible transport (periplasm), spontaneous (no gene).
- O2 [periplasm] <-> O2 [cytosol]. O2 transport via diffusion (periplasm), spontaneous (no gene).
- Cadmium [cytosol] + H+ [periplasm] -> H+ [cytosol] + Cadmium [periplasm]. Cadmium (Cd+2) transport out via proton antiport (periplasm), encoded by WP_012207944.1.
- Cadmium [periplasm] -> Cadmium [cytosol]. Cadmium (+2) transport in via permease (no H+), encoded by WP_012209461.1.
- Co2+ [cytosol] + H+ [periplasm] -> H+ [cytosol] + Co2+ [periplasm]. Cobalt (Co+2) transport out via proton antiport (periplasm), encoded by WP_012207944.1.
- Co2+ [periplasm] -> Co2+ [cytosol]. Cobalt transport in via permease (no H+), encoded by WP_012209461.1.
- Mn2+ [cytosol] + H+ [periplasm] -> H+ [cytosol] + Mn2+ [periplasm]. Manganese (Mn+2) transport out via proton antiport (periplasm), encoded by WP_012207944.1.
- Mn2+ [periplasm] -> Mn2+ [cytosol]. Manganese transport in via permease (no H+), encoded by WP_012209461.1.
- Nickel [cytosol] + H+ [periplasm] -> H+ [cytosol] + Nickel [periplasm]. Nickle (Ni+2) transport out via proton antiport (periplasm), encoded by WP_012207944.1.
- Nickel [periplasm] -> Nickel [cytosol]. Nickel (+2) transport in via permease (no H+), no gene assigned.
- Zinc [cytosol] + H+ [periplasm] -> H+ [cytosol] + Zinc [periplasm]. Zinc (Zn+2) transport out via proton antiport (periplasm), encoded by WP_012207944.1.
- Zinc [periplasm] -> Zinc [cytosol]. Zinc transport in via permease (no H+), encoded by WP_012209461.1.

Genes: WP_012208047.1, WP_012207944.1, WP_012209461.1, WP_012208394.1, WP_012209703.1, WP_012208816.1

Subsystem: Inorganic Ion Transport and Metabolism